Apoptosis - multiple species - Hemitrygon akajei (red stingray)
KEGG pathway haka04215
Organism: Hemitrygon akajei (red stingray) (Eukaryotes > Animals > other Vertebrates > Cartilaginous fishes)
Projected from a reference pathway through KEGG orthologs, so not all of it need apply to this organism.
Class: Cellular Processes > Cell growth and death

Apoptosis is an evolutionarily conserved process used by multicellular organisms to developmentally regulate cell number or to eliminate cells that are potentially detrimental to the organism. The major players are caspases, caspase inhibitors, members of the Bcl-2 family of pro- and anti-apoptotic proteins and adaptors of the Ced-4/APAF-1 type. Mammals, by comparison with Caenorhabditis and Drosophila, exhibit highly complex extrinsic and intrinsic pathways for apoptosis induction. However, recent analyses of whole genome sequences from cnidarians (e.g. Hydra) suggest that the caspase and Bcl-2 families were already highly complex in cnidarians and that Caenorhabditis and Drosophila lost many of the genes involved in apoptosis.

Interactions and regulation (reference wiring, genes placed by orthology):
  fadd activates 140728229 [CASP8].
  140728229 [CASP8] activates casp7.
  140734036 [BID] inhibits bcl2b/bcl2l1.
  140738342 [DIABLO] inhibits birc2/140734277 [XIAP].
  birc2/140734277 [XIAP] inhibits casp9, casp7 and 140728962 [CASP3].
  casp9 activates casp7 and 140728962 [CASP3].
  140731817 [SEPT4] inhibits birc2/140734277 [XIAP].
  apaf1 activates casp9.
  140741476 [NGFR] activates fadd.

Genes:
  apaf1 (140738664): apoptotic protease-activating factor [K02084]
  bcl2b (140713826): apoptosis regulator Bcl-2 [K02161]
  140728962: caspase 3 [K02187; EC 3.4.22.56]
  fadd (140729702): FAS-associated death domain protein [K02373]
  140741476: tumor necrosis factor receptor superfamily member 16-like isoform X1 [K02583]
  casp7 (140715485): caspase 7 [K04397; EC 3.4.22.60]
  140728229: caspase 8 [K04398; EC 3.4.22.61]
  casp9 (140718309): caspase 9 [K04399; EC 3.4.22.62]
  bcl2l1 (140735939): Bcl-2-like 1 (apoptosis regulator Bcl-X) [K04570]
  140734277: E3 ubiquitin-protein ligase XIAP [K04725; EC 2.3.2.27]
  140734036: BH3 interacting domain death agonist [K04726]
  becn1 (140741368): beclin [K08334]
  140738342: diablo [K10522]
  birc6 (140730303): baculoviral IAP repeat-containing protein 6 (apollon) [K10586; EC 2.3.2.23]
  birc2 (140726632): baculoviral IAP repeat-containing protein 2/3 [K16060]
  140731817: septin 4 [K16943]
